Organism: Halococcus salifodinae DSM 8989. Proteins placed by automatic annotation (unreviewed entries).

Sub-pathway: L-ornithine and urea from L-arginine
Step 1 of 1: arginase (EC 3.5.3.1). Genes: C450_01312 (M0NDL9)
  L-arginine + H2O = urea + L-ornithine [RHEA:20569]

Pathway: urea cycle (nitrogen metabolism) in Halococcus salifodinae DSM 8989.
